Organism: Drosophila melanogaster
EC: 1.2.1.-; 1.2.1.88
Copies in the complex: 2

## Reactions catalysed
1-Pyrroline-5-carboxylic acid + NAD + 2 Water <=> L-Glutamic acid + NADH

Enzyme or complex: Delta-1-pyrroline-5-carboxylate dehydrogenase, mitochondrial (Delta-1-Pyrroline-5-carboxylate dehydrogenase 1, isoform A, P5CDh1, UniProt Q9VNX4)